Pathway: Histidine metabolism - Vibrio pelagius
KEGG pathway vpg00340
Organism: Vibrio pelagius (Prokaryotes > Bacteria > other Gammaproteobacteria > Vibrio)
Genes are placed on KEGG's reference pathway by orthology. The organism may not use every step.
Class: Metabolism > Amino acid metabolism

## Histidine biosynthesis, PRPP => histidine (module M00026, complete in this genome)
1) 5-Phospho-alpha-D-ribose 1-diphosphate <=> 1-(5-Phospho-D-ribosyl)-ATP. 1-(5-Phospho-D-ribosyl)-ATP + Diphosphate <=> ATP + 5-Phospho-alpha-D-ribose 1-diphosphate (R01071, EC 2.4.2.17). Catalysed by ATP phosphoribosyltransferase: hisG (LZI70_12485).
2) 1-(5-Phospho-D-ribosyl)-ATP => Phosphoribosyl-AMP. 1-(5-Phospho-D-ribosyl)-ATP + H2O <=> Phosphoribosyl-AMP + Diphosphate (R04035, EC 3.6.1.31). Catalysed by phosphoribosyl-AMP cyclohydrolase / phosphoribosyl-ATP pyrophosphohydrolase: hisIE (LZI70_12520).
3) Phosphoribosyl-AMP => 5-(5-Phospho-D-ribosylaminoformimino)-1-(5-phosphoribosyl)-imidazole-4-carboxamide. Phosphoribosyl-AMP + H2O <=> 5-(5-Phospho-D-ribosylaminoformimino)-1-(5-phosphoribosyl)-imidazole-4-carboxamide (R04037, EC 3.5.4.19). Catalysed by phosphoribosyl-AMP cyclohydrolase / phosphoribosyl-ATP pyrophosphohydrolase: hisIE.
4) 5-(5-Phospho-D-ribosylaminoformimino)-1-(5-phosphoribosyl)-imidazole-4-carboxamide <=> N-(5'-Phospho-D-1'-ribulosylformimino)-5-amino-1-(5''-phospho-D-ribosyl)-4-imidazolecarboxamide (R04640, EC 5.3.1.16). Catalysed by phosphoribosylformimino-5-aminoimidazole carboxamide ribotide isomerase: hisA (LZI70_12510).
5) N-(5'-Phospho-D-1'-ribulosylformimino)-5-amino-1-(5''-phospho-D-ribosyl)-4-imidazolecarboxamide => D-erythro-1-(Imidazol-4-yl)glycerol 3-phosphate. N-(5'-Phospho-D-1'-ribulosylformimino)-5-amino-1-(5''-phospho-D-ribosyl)-4-imidazolecarboxamide + L-Glutamine <=> D-erythro-1-(Imidazol-4-yl)glycerol 3-phosphate + 1-(5'-Phosphoribosyl)-5-amino-4-imidazolecarboxamide + L-Glutamate (R04558, EC 4.3.2.10). Catalysed by imidazole glycerol-phosphate synthase subunit HisF: hisF (LZI70_12515); imidazole glycerol-phosphate synthase subunit HisH: hisH (LZI70_12505).
6) D-erythro-1-(Imidazol-4-yl)glycerol 3-phosphate => 3-(Imidazol-4-yl)-2-oxopropyl phosphate. D-erythro-1-(Imidazol-4-yl)glycerol 3-phosphate <=> 3-(Imidazol-4-yl)-2-oxopropyl phosphate + H2O (R03457, EC 4.2.1.19). Catalysed by imidazoleglycerol-phosphate dehydratase / histidinol-phosphatase: hisB (LZI70_12500).
7) 3-(Imidazol-4-yl)-2-oxopropyl phosphate <=> L-Histidinol phosphate. L-Histidinol phosphate + 2-Oxoglutarate <=> 3-(Imidazol-4-yl)-2-oxopropyl phosphate + L-Glutamate (R03243, EC 2.6.1.9). Catalysed by histidinol-phosphate aminotransferase: hisC (LZI70_01520), hisC (LZI70_12495).
8) L-Histidinol phosphate => L-Histidinol. L-Histidinol phosphate + H2O <=> L-Histidinol + Orthophosphate (R03013, EC 3.1.3.15). Catalysed by imidazoleglycerol-phosphate dehydratase / histidinol-phosphatase: hisB.
9) L-Histidinol => L-Histidinal. L-Histidinol + NAD+ <=> L-Histidinal + NADH + H+ (R03012, EC 1.1.1.23). Catalysed by histidinol dehydrogenase: hisD (LZI70_12490).
10) L-Histidinal => L-Histidine. L-Histidinal + H2O + NAD+ <=> L-Histidine + NADH + H+ (R01163, EC 1.1.1.23). Catalysed by histidinol dehydrogenase: hisD.

## Histidine degradation, histidine => N-formiminoglutamate => glutamate (module M00045, complete in this genome)
1) L-Histidine => Urocanate. L-Histidine <=> Urocanate + Ammonia (R01168, EC 4.3.1.3). Catalysed by histidine ammonia-lyase: hutH (LZI70_01050), LZI70_03125.
2) Urocanate => 4-Imidazolone-5-propanoate. 4-Imidazolone-5-propanoate <=> Urocanate + H2O (R02914, EC 4.2.1.49). Catalysed by urocanate hydratase: LZI70_01045.
3) 4-Imidazolone-5-propanoate => N-Formimino-L-glutamate. 4-Imidazolone-5-propanoate + H2O <=> N-Formimino-L-glutamate (R02288, EC 3.5.2.7). Catalysed by imidazolonepropionase: hutI (LZI70_01035).
4) N-Formimino-L-glutamate => N-Formyl-L-glutamate. Reaction R02286. No gene is listed for this step.
5) N-Formyl-L-glutamate => L-Glutamate. Reaction R00525. No gene is listed for this step.
Alternative to steps 4-5: N-Formimino-L-glutamate => L-Glutamate. N-Formimino-L-glutamate + H2O <=> L-Glutamate + Formamide (R02285, EC 3.5.3.8). Catalysed by formiminoglutamase: hutG (LZI70_01040).

## Modules complete in this genome
Histidine biosynthesis, PRPP => histidine (M00026)
Histidine degradation, histidine => N-formiminoglutamate => glutamate (M00045)
